Malonyl-CoA biosynthesis in Lacunisphaera limnophila

Class: Lipid metabolism. Proteins placed by automatic annotation (unreviewed entries).

Sub-pathway: malonyl-CoA from acetyl-CoA
Step 1 of 1: acetyl-CoA carboxytransferase (EC 2.1.3.15). Genes: accD (Verru16b_02611, A0A1D8AXC5), accA (Verru16b_00118, A0A1I7PHJ4)
  N(6)-carboxybiotinyl-L-lysyl-[protein] + acetyl-CoA = N(6)-biotinyl-L-lysyl-[protein] + malonyl-CoA [RHEA:54728]
